EMBL GEMs Shimia marina CECT 7688: Threonine and Lysine Metabolism
Organism: Shimia marina CECT 7688
13 reactions and 15 genes.
The model file names no subsystems; reactions are grouped by the subsystem or pathway that their identifiers have in BiGG, VMH, KEGG or MetaCyc, so a group may be only a fragment of its pathway.

1. Aspartate kinase, EC 2.7.2.4
   L-Aspartate + ATP <-> 4-Phospho-L-aspartate + ADP  (cytosol)
   Genes: WP_058240075.1

2. Aspartate-semialdehyde dehydrogenase, EC 1.2.1.11
   L-Aspartate 4-semialdehyde + Nicotinamide adenine dinucleotide phosphate + Phosphate <-> 4-Phospho-L-aspartate + H+ + Nicotinamide adenine dinucleotide phosphate - reduced  (cytosol)
   Genes: WP_058239671.1

3. L-allo-threonine dehydrogenase, EC 1.1.1.381
   L-Allo-threonine + Nicotinamide adenine dinucleotide phosphate <-> L-2-Amino-3-oxobutanoate + H+ + Nicotinamide adenine dinucleotide phosphate - reduced  (cytosol)
   Genes: WP_058239880.1

4. Homoserine dehydrogenase (NADPH), EC 1.1.1.3
   L-Homoserine + Nicotinamide adenine dinucleotide phosphate <-> L-Aspartate 4-semialdehyde + H+ + Nicotinamide adenine dinucleotide phosphate - reduced  (cytosol)
   Genes: WP_058239453.1

5. Dihydrodipicolinate synthase
   L-Aspartate 4-semialdehyde + Pyruvate -> 2,3-Dihydrodipicolinate + H+ + 2 H2O  (cytosol)
   Genes: WP_058238239.1 or WP_058238886.1

6. Dihydrodipicolinate reductase (NADPH), EC 1.3.1.26
   2,3-Dihydrodipicolinate + H+ + Nicotinamide adenine dinucleotide phosphate - reduced -> Nicotinamide adenine dinucleotide phosphate + 2,3,4,5-Tetrahydrodipicolinate  (cytosol)
   Genes: WP_058241034.1

7. Tetrahydrodipicolinate succinylase, EC 2.3.1.117
   H2O + Succinyl-CoA + 2,3,4,5-Tetrahydrodipicolinate -> Coenzyme A + N-Succinyl-2-L-amino-6-oxoheptanedioate  (cytosol)
   Genes: WP_058238711.1

8. Succinyldiaminopimelate transaminase, EC 2.6.1.17
   2-Oxoglutarate + N-Succinyl-LL-2,6-diaminoheptanedioate <-> L-Glutamate + N-Succinyl-2-L-amino-6-oxoheptanedioate  (cytosol)
   Genes: WP_058238407.1 or WP_058241335.1

9. Homoserine kinase, EC 2.7.1.39
   ATP + L-Homoserine -> ADP + H+ + O-Phospho-L-homoserine  (cytosol)

10. Threonine synthase, EC 4.2.3.1
   H2O + O-Phospho-L-homoserine -> Phosphate + L-Threonine  (cytosol)
   Genes: WP_058240057.1

11. Succinyl-diaminopimelate desuccinylase, EC 3.5.1.18
   H2O + N-Succinyl-LL-2,6-diaminoheptanedioate -> LL-2,6-Diaminoheptanedioate + Succinate  (cytosol)
   Genes: WP_058238706.1 or WP_058241207.1

12. Diaminopimelate epimerase, EC 5.1.1.7
   LL-2,6-Diaminoheptanedioate <-> Meso-2,6-Diaminoheptanedioate  (cytosol)
   Genes: WP_058238616.1

13. Diaminopimelate decarboxylase, EC 4.1.1.20
   Meso-2,6-Diaminoheptanedioate + H+ -> CO2 + L-Lysine  (cytosol)
   Genes: WP_058241569.1

Genes: WP_058239671.1, WP_058240075.1, WP_058239880.1, WP_058241569.1, WP_058238616.1, WP_058241034.1, WP_058238239.1, WP_058238886.1, WP_058239453.1, WP_058238706.1, WP_058241207.1, WP_058238407.1, WP_058241335.1, WP_058238711.1, WP_058240057.1